Organism: Kribbella kalugense. Proteins placed by automatic annotation (unreviewed entries).

Member: phosphoenolpyruvate guanylyltransferase (EC 2.7.7.105). Genes: fbiD (EV650_7924, A0A4R7ZBX8)
  phosphoenolpyruvate + GTP + H(+) = enolpyruvoyl-2-diphospho-5'-guanosine + diphosphate [RHEA:30519]

Pathway: coenzyme F420 biosynthesis (cofactor biosynthesis) in Kribbella kalugense.
